Pathway: Propanoate metabolism - Kosakonia radicincitans
KEGG pathway krd00640
Organism: Kosakonia radicincitans (Prokaryotes > Bacteria > Enterobacteria > Kosakonia)
The steps and any description are KEGG's general ones. This genome's genes are matched to them by orthology.
Class: Metabolism > Carbohydrate metabolism

## Reactions
  Propenoyl-CoA <=> 3-Hydroxypropionyl-CoA. 3-Hydroxypropionyl-CoA <=> Propenoyl-CoA + H2O (R03045, EC 4.2.1.17). Catalysed by 3-hydroxyacyl-CoA dehydrogenase / enoyl-CoA hydratase / 3-hydroxybutyryl-CoA epimerase: fadJ (A3780_16160); 3-hydroxyacyl-CoA dehydrogenase / enoyl-CoA hydratase / 3-hydroxybutyryl-CoA epimerase / enoyl-CoA isomerase: fadB (A3780_25810).
  (R)-Methylmalonyl-CoA <=> Succinyl-CoA (R00833, EC 5.4.99.2). Catalysed by methylmalonyl-CoA mutase: A3780_05545.
  (Z)-But-2-ene-1,2,3-tricarboxylate <=> (2S,3R)-3-Hydroxybutane-1,2,3-tricarboxylate. (2S,3R)-3-Hydroxybutane-1,2,3-tricarboxylate <=> (Z)-But-2-ene-1,2,3-tricarboxylate + H2O (R04425, EC 4.2.1.99). Catalysed by aconitate hydratase 2 / 2-methylisocitrate dehydratase: A3780_02860, A3780_11625; aconitate hydratase A / 2-methylisocitrate dehydratase: A3780_12205.
  (2S,3R)-3-Hydroxybutane-1,2,3-tricarboxylate <=> Succinate. (2S,3R)-3-Hydroxybutane-1,2,3-tricarboxylate <=> Pyruvate + Succinate (R00409, EC 4.1.3.30). Catalysed by isocitrate/methylisocitrate lyase: A3780_26070.
  Propanoyl-CoA <=> Propionyladenylate. Propionyladenylate + CoA <=> AMP + Propanoyl-CoA (R00926, EC 6.2.1.1). Catalysed by acetyl-CoA synthetase: A3780_00300.
  Propionyladenylate <=> Propanoate. ATP + Propanoate <=> Diphosphate + Propionyladenylate (R01354, EC 6.2.1.1). Catalysed by acetyl-CoA synthetase: A3780_00300.
  Propanoyl phosphate <=> Propanoyl-CoA. Propanoyl-CoA + Orthophosphate <=> Propanoyl phosphate + CoA (R00921, EC 2.3.1.8). Catalysed by phosphate acetyltransferase: A3780_15955.
  Propanoyl-CoA => Succinyl-CoA. Propanoyl-CoA + Succinate <=> Succinyl-CoA + Propanoate (R11773, EC 2.8.3.27). Catalysed by propionyl-CoA:succinyl-CoA transferase: A3780_05560.
  2-Oxobutanoate <=> Propanoyl-CoA. 2-Oxobutanoate + CoA <=> Propanoyl-CoA + Formate (R06987, EC 2.3.1.54). Catalysed by formate C-acetyltransferase: A3780_07760.
  Enzyme N6-(dihydrolipoyl)lysine => Enzyme N6-(lipoyl)lysine. Enzyme N6-(dihydrolipoyl)lysine + NAD+ <=> Enzyme N6-(lipoyl)lysine + NADH + H+ (R07618, EC 1.8.1.4). Catalysed by dihydrolipoyl dehydrogenase: A3780_02850.
  Propanoate <=> Propanoyl phosphate. ATP + Propanoate <=> ADP + Propanoyl phosphate (R01353, EC 2.7.2.1). Catalysed by acetate kinase: A3780_15950.
  Propenoyl-CoA => Propanoyl-CoA. Propanoyl-CoA + NADP+ <=> Propenoyl-CoA + NADPH + H+ (R00919, EC 1.3.1.-). Catalysed by acrylyl-CoA reductase (NADPH): A3780_14520.
  beta-Alanine <=> 3-Oxopropanoate. beta-Alanine + 2-Oxoglutarate <=> 3-Oxopropanoate + L-Glutamate (R00908, EC 2.6.1.19). Catalysed by 4-aminobutyrate aminotransferase: A3780_23220.
  Acetyl-CoA => Malonyl-CoA. ATP + Acetyl-CoA + HCO3- <=> ADP + Orthophosphate + Malonyl-CoA (R00742, EC 6.4.1.2). Catalysed by acetyl-CoA carboxylase, biotin carboxylase subunit: A3780_14480, A3780_22365; acetyl-CoA carboxylase carboxyl transferase subunit alpha: A3780_03145; acetyl-CoA carboxylase carboxyl transferase subunit beta: A3780_16070; acetyl-CoA carboxylase biotin carboxyl carrier protein: A3780_14475, A3780_22360.
  (S)-Methylmalonyl-CoA => Propanoyl-CoA. (S)-Methylmalonyl-CoA <=> Propanoyl-CoA + CO2 (R00923, EC 4.1.1.-). Catalysed by methylmalonyl-CoA decarboxylase: A3780_05555.
  Succinate <=> Succinyl-CoA. ATP + Succinate + CoA <=> ADP + Orthophosphate + Succinyl-CoA (R00405, EC 6.2.1.5). Catalysed by succinyl-CoA synthetase alpha subunit: A3780_06690; succinyl-CoA synthetase beta subunit: sucC (A3780_06685).
  2-Hydroxybutanoic acid <=> 2-Oxobutanoate. 2-Hydroxybutanoic acid + NAD+ <=> 2-Oxobutanoate + NADH + H+ (R01000, EC 1.1.1.27). Catalysed by L-lactate dehydrogenase: ldh (A3780_10515).
  Glycerone phosphate => Methylglyoxal. Glycerone phosphate <=> Methylglyoxal + Orthophosphate (R01016, EC 4.2.3.3). Catalysed by methylglyoxal synthase: A3780_08015.
  Methylglyoxal => Hydroxyacetone. Methylglyoxal + NADPH + H+ <=> Hydroxyacetone + NADP+ (R02528, EC 1.1.1.-). Catalysed by NADP-dependent alcohol dehydrogenase: A3780_10950, A3780_21080.
  Hydroxyacetone => Propane-1,2-diol. Propane-1,2-diol + NAD+ <=> Hydroxyacetone + NADH + H+ (R10717, EC 1.1.1.6). Catalysed by glycerol dehydrogenase: gldA (A3780_25330).
  (S)-Lactaldehyde <=> Methylglyoxal. (S)-Lactaldehyde + NAD+ <=> Methylglyoxal + NADH + H+ (R10715, EC 1.1.1.6). Catalysed by glycerol dehydrogenase: gldA.

## Compounds on the reference map, across all species
Acetyl-CoA; Succinate; Thiamin diphosphate; Malonyl-CoA; Succinyl-CoA; beta-Alanine; Propanoyl-CoA; 2-Oxobutanoate; Glycerone phosphate; Propanoate; (S)-Lactate; 3-Oxopropanoate; (S)-Lactaldehyde; Propanal; Acrylic acid; Methylglyoxal; Propane-1,2-diol; (S)-Methylmalonyl-CoA; Propynoate; Lactoyl-CoA; Propenoyl-CoA; 3-Hydroxypropanoate; (R)-Methylmalonyl-CoA; Methylmalonate; 2-Methylcitrate; beta-Alanyl-CoA; Propanoyl phosphate; (Z)-But-2-ene-1,2,3-tricarboxylate; (2S,3R)-3-Hydroxybutane-1,2,3-tricarboxylate; Hydroxyacetone; 3-Hydroxypropionyl-CoA; Propane-1-ol; Propionyladenylate; 2-Hydroxybutanoic acid; 3-Oxopropionyl-CoA; (S)-Methylmalonate semialdehyde; Enzyme N6-(lipoyl)lysine; Enzyme N6-(dihydrolipoyl)lysine; 2-(alpha-Hydroxypropyl)thiamine diphosphate; Enzyme N6-(S-propyldihydrolipoyl)lysine; 2-Methyl-trans-aconitate

## Related pathways
  Glycolysis / Gluconeogenesis; Citrate cycle (TCA cycle); Glycine, serine and threonine metabolism; Cysteine and methionine metabolism; Valine, leucine and isoleucine degradation; beta-Alanine metabolism; Pyruvate metabolism; C5-Branched dibasic acid metabolism; Pantothenate and CoA biosynthesis
